Galactose metabolism - Corynebacterium pseudogenitalium
KEGG pathway cpsl00052
Organism: Corynebacterium pseudogenitalium (Prokaryotes > Bacteria > Actinomycetota > Corynebacterium)
Genes are placed on KEGG's reference pathway by orthology. The organism may not use every step.
Only part of this genome's gene assignments is listed here.
Class: Metabolism > Carbohydrate metabolism

UDP-Galf biosynthesis, UDP-Glc => UDP-Galf (module M01004, complete in this genome):
1) UDP-glucose <=> UDP-alpha-D-galactose (R00291, EC 5.1.3.2). Catalysed by UDP-glucose 4-epimerase: galE (KBP54_01350).
2) UDP-alpha-D-galactose <=> UDP-alpha-D-galactofuranose (R00505, EC 5.4.99.9). Catalysed by UDP-galactopyranose mutase: glf (KBP54_10230).

Further reactions:
* D-Tagatose 6-phosphate <=> D-Tagatose 1,6-bisphosphate. D-Tagatose 6-phosphate + ATP <=> D-Tagatose 1,6-bisphosphate + ADP (R03236, EC 2.7.1.11). Catalysed by ATP-dependent phosphofructokinase / diphosphate-dependent phosphofructokinase: KBP54_05095.
* alpha-D-Glucose <=> alpha-D-Glucose 6-phosphate. ATP + alpha-D-Glucose <=> ADP + alpha-D-Glucose 6-phosphate (R01786, EC 2.7.1.2). Catalysed by glucokinase: KBP54_07535.
* Sucrose => D-Glucose + D-Fructose. Sucrose + H2O <=> D-Fructose + D-Glucose (R00801, EC 3.2.1.26). Catalysed by beta-fructofuranosidase: KBP54_02005, KBP54_04530, KBP54_07975.
* Raffinose => Melibiose. Raffinose + H2O <=> Melibiose + D-Fructose (R02410, EC 3.2.1.26). Catalysed by beta-fructofuranosidase: KBP54_02005, KBP54_04530, KBP54_07975.
* Stachyose => D-Gal alpha 1->6D-Gal alpha 1->6D-Glucose. Stachyose + H2O <=> D-Gal alpha 1->6D-Gal alpha 1->6D-Glucose + D-Fructose (R03635, EC 3.2.1.26). Catalysed by beta-fructofuranosidase: KBP54_02005, KBP54_04530, KBP54_07975.
* D-Glucose 1-phosphate <=> UDP-glucose. UTP + D-Glucose 1-phosphate <=> Diphosphate + UDP-glucose (R00289, EC 2.7.7.9). Catalysed by UTP--glucose-1-phosphate uridylyltransferase: KBP54_03680.
* D-Glucose 1-phosphate <=> alpha-D-Glucose 6-phosphate (R00959, EC 5.4.2.2). Catalysed by phosphoglucomutase: pgm (KBP54_08975).

Modules complete in this genome:
* UDP-Galf biosynthesis, UDP-Glc => UDP-Galf (M01004)
